Organism: Leptospira weilii serovar Ranarum str. ICFT. Proteins placed by automatic annotation (unreviewed entries).

Sub-pathway: 7,8-dihydrofolate from 2-amino-4-hydroxy-6-hydroxymethyl-7,8-dihydropteridine diphosphate and 4-aminobenzoate
Step 1 of 2: dihydropteroate synthase (EC 2.5.1.15). Genes: folP (LEP1GSC060_2921, N1WNQ9)
  (7,8-dihydropterin-6-yl)methyl diphosphate + 4-aminobenzoate = 7,8-dihydropteroate + diphosphate [RHEA:19949]

Not placed at a step:
Other members. Genes: folK (LEP1GSC060_2680, N1WFZ0)

Pathway: tetrahydrofolate biosynthesis (cofactor biosynthesis) in Leptospira weilii serovar Ranarum str. ICFT.
